MapMan bin: Coenzyme metabolism > phylloquinone biosynthesis > multifunctional phylloquinone biosynthesis protein (PHYLLO)
Species: Citrus clementina
Database: MapMan bin assignment (PLAZA 5.0)
Identifier: 7.14.3
Parent bin: Coenzyme metabolism > phylloquinone biosynthesis

Genes assigned to this bin (1):
- LOC18044044 (protein PHYLLO, chloroplastic)
